A KEGG organism pathway
Organism: Bacillus mobilis (Prokaryotes > Bacteria > Bacilli > Bacillus)
Derived from the reference map by orthology, which does not show that the pathway is active here.

[Reaction sequence 1]
Step 1: L-Methionine => S-Adenosyl-L-methionine. Orthophosphate + Diphosphate + S-Adenosyl-L-methionine <=> ATP + L-Methionine + H2O (R00177, EC 2.5.1.6). Catalysed by S-adenosylmethionine synthetase: MLA2C4_24810.
Step 2: S-Adenosyl-L-methionine => S-Adenosylmethioninamine. S-Adenosyl-L-methionine + H+ <=> S-Adenosylmethioninamine + CO2 (R00178, EC 4.1.1.50). Catalysed by S-adenosylmethionine decarboxylase: MLA2C4_23800, MLA2C4_26960.
Step 3: S-Adenosylmethioninamine => 5'-Methylthioadenosine. S-Adenosylmethioninamine + Putrescine <=> 5'-Methylthioadenosine + Spermidine (R01920, EC 2.5.1.16). Catalysed by spermidine synthase: MLA2C4_26955, MLA2C4_27800.
Step 4: 5'-Methylthioadenosine => 5-Methylthio-D-ribose. 5'-Methylthioadenosine + H2O <=> Adenine + 5-Methylthio-D-ribose (R01401, EC 3.2.2.9). Catalysed by adenosylhomocysteine nucleosidase: MLA2C4_13545, MLA2C4_15160, mtnN (MLA2C4_22820).
Step 5: 5-Methylthio-D-ribose => S-Methyl-5-thio-D-ribose 1-phosphate. ATP + 5-Methylthio-D-ribose <=> ADP + S-Methyl-5-thio-D-ribose 1-phosphate (R04143, EC 2.7.1.100). Catalysed by 5-methylthioribose kinase: MLA2C4_02035, MLA2C4_21095.
Alternative to steps 4-5: 5'-Methylthioadenosine => S-Methyl-5-thio-D-ribose 1-phosphate. 5'-Methylthioadenosine + Orthophosphate <=> Adenine + S-Methyl-5-thio-D-ribose 1-phosphate (R01402, EC 2.4.2.28). Catalysed by purine-nucleoside/S-methyl-5'-thioadenosine phosphorylase / adenosine deaminase: pgeF (MLA2C4_20390).
Step 6: S-Methyl-5-thio-D-ribose 1-phosphate <=> S-Methyl-5-thio-D-ribulose 1-phosphate (R04420, EC 5.3.1.23). Catalysed by methylthioribose-1-phosphate isomerase: mtnA (MLA2C4_02040), mtnA (MLA2C4_21090).
Step 7: S-Methyl-5-thio-D-ribulose 1-phosphate => 2,3-Diketo-5-methylthiopentyl-1-phosphate. S-Methyl-5-thio-D-ribulose 1-phosphate <=> 2,3-Diketo-5-methylthiopentyl-1-phosphate + H2O (R07392, EC 4.2.1.109). Catalysed by methylthioribulose-1-phosphate dehydratase: MLA2C4_07060, MLA2C4_21120.
Step 8: 2,3-Diketo-5-methylthiopentyl-1-phosphate <=> 2-Hydroxy-3-keto-5-methylthiopentenyl-1-phosphate (R07393, EC 5.3.2.5). Catalysed by 2,3-diketo-5-methylthiopentyl-1-phosphate enolase: mtnW (MLA2C4_21110).
Step 9: 2-Hydroxy-3-keto-5-methylthiopentenyl-1-phosphate => 1,2-Dihydroxy-5-(methylthio)pent-1-en-3-one. 2-Hydroxy-3-keto-5-methylthiopentenyl-1-phosphate + H2O <=> 1,2-Dihydroxy-5-(methylthio)pent-1-en-3-one + Orthophosphate (R07394, EC 3.1.3.87). Catalysed by 2-hydroxy-3-keto-5-methylthiopentenyl-1-phosphate phosphatase: MLA2C4_21115.
Step 10: 1,2-Dihydroxy-5-(methylthio)pent-1-en-3-one => 4-Methylthio-2-oxobutanoic acid. 1,2-Dihydroxy-5-(methylthio)pent-1-en-3-one + Oxygen <=> 4-Methylthio-2-oxobutanoic acid + Formate (R07364, EC 1.13.11.54). Catalysed by 1,2-dihydroxy-3-keto-5-methylthiopentene dioxygenase: MLA2C4_21125.
Step 11: 4-Methylthio-2-oxobutanoic acid <=> L-Methionine. L-Glutamine + 4-Methylthio-2-oxobutanoic acid <=> 2-Oxoglutaramate + L-Methionine (R12507, EC 2.6.1.117). Catalysed by L-glutamine---4-(methylsulfanyl)-2-oxobutanoate aminotransferase: MLA2C4_21105.

[Reaction sequence 2 (genes listed for only part of it)]
Step 1: L-Aspartate => 4-Phospho-L-aspartate. ATP + L-Aspartate <=> ADP + 4-Phospho-L-aspartate (R00480, EC 2.7.2.4). Catalysed by aspartate kinase: MLA2C4_09200, MLA2C4_19870.
Step 2: 4-Phospho-L-aspartate => L-Aspartate 4-semialdehyde. L-Aspartate 4-semialdehyde + Orthophosphate + NADP+ <=> 4-Phospho-L-aspartate + NADPH + H+ (R02291, EC 1.2.1.11). Catalysed by aspartate-semialdehyde dehydrogenase: MLA2C4_12490, asd (MLA2C4_19875).
Step 3: L-Aspartate 4-semialdehyde <=> L-Homoserine. L-Homoserine + NAD+ <=> L-Aspartate 4-semialdehyde + NADH + H+ (R01773, EC 1.1.1.3). Catalysed by homoserine dehydrogenase: MLA2C4_10010, MLA2C4_13875, MLA2C4_28000. Alternatively: L-Homoserine + NADP+ <=> L-Aspartate 4-semialdehyde + NADPH + H+ (R01775, EC 1.1.1.3). Catalysed by homoserine dehydrogenase: MLA2C4_10010, MLA2C4_13875, MLA2C4_28000.
Step 4: L-Homoserine <=> O-Succinyl-L-homoserine. Succinyl-CoA + L-Homoserine <=> CoA + O-Succinyl-L-homoserine (R01777, EC 2.3.1.46). Catalysed by homoserine O-acetyltransferase/O-succinyltransferase: MLA2C4_24610; homoserine O-succinyltransferase/O-acetyltransferase: MLA2C4_28005.
Step 5: O-Succinyl-L-homoserine => L-Cystathionine. O-Succinyl-L-homoserine + L-Cysteine <=> L-Cystathionine + Succinate (R03260, EC 2.5.1.48). Catalysed by cystathionine gamma-synthase: MLA2C4_22250.
Step 6: From the product of step 3: L-Homoserine => O-Phospho-L-homoserine. ATP + L-Homoserine <=> ADP + O-Phospho-L-homoserine (R01771, EC 2.7.1.39). Catalysed by homoserine kinase: MLA2C4_10020.
Step 7: O-Phospho-L-homoserine => L-Cystathionine. Reaction R13363. No gene is listed for this step.
Step 8: L-Cystathionine => L-Homocysteine. L-Cystathionine + H2O <=> L-Homocysteine + Ammonia + Pyruvate (R01286, EC 4.4.1.13). Catalysed by cysteine-S-conjugate beta-lyase: MLA2C4_22255; cysteine-S-conjugate beta-lyase: MLA2C4_25540.
Step 9: L-Homocysteine => L-Methionine. 5-Methyltetrahydrofolate + L-Homocysteine <=> Tetrahydrofolate + L-Methionine (R00946, EC 2.1.1.13). Catalysed by 5-methyltetrahydrofolate--homocysteine methyltransferase: metH (MLA2C4_22240); methionine synthase / methylenetetrahydrofolate reductase (NADH): MLA2C4_22245. Alternatively: 5-Methyltetrahydropteroyltri-L-glutamate + L-Homocysteine <=> Tetrahydropteroyltri-L-glutamate + L-Methionine (R04405, EC 2.1.1.14). Catalysed by 5-methyltetrahydropteroyltriglutamate--homocysteine methyltransferase: MLA2C4_20930.

[Reaction sequence 3]
Step 1: L-Methionine => S-Adenosyl-L-methionine. Reaction R00177 (MLA2C4_24810), as in step 1 of reaction sequence 1.
Step 2: S-Adenosyl-L-methionine <=> S-Adenosyl-L-homocysteine (R10404, EC 2.1.1.-). Catalysed by putative AdoMet-dependent methyltransferase: MLA2C4_22825.
Step 3: S-Adenosyl-L-homocysteine => S-Ribosyl-L-homocysteine. S-Adenosyl-L-homocysteine + H2O <=> S-Ribosyl-L-homocysteine + Adenine (R00194, EC 3.2.2.9). Catalysed by adenosylhomocysteine nucleosidase: MLA2C4_13545, MLA2C4_15160, mtnN.
Step 4: S-Ribosyl-L-homocysteine => L-Homocysteine. S-Ribosyl-L-homocysteine <=> (S)-4,5-Dihydroxypentane-2,3-dione + L-Homocysteine (R01291, EC 4.4.1.21). Catalysed by S-ribosylhomocysteine lyase: MLA2C4_24950.
Step 5: L-Homocysteine => L-Cystathionine. O-Acetyl-L-serine + L-Homocysteine <=> L-Cystathionine + Acetate (R10305, EC 2.5.1.134). Catalysed by cystathionine beta-synthase (O-acetyl-L-serine): MLA2C4_22815.
Step 6: L-Cystathionine <=> L-Cysteine. L-Cystathionine + H2O <=> L-Cysteine + Ammonia + 2-Oxobutanoate (R01001, EC 4.4.1.1). Catalysed by cystathionine gamma-lyase / homocysteine desulfhydrase: MLA2C4_22810.

[Reaction sequence 4]
Step 1: L-Serine <=> O-Acetyl-L-serine. L-Serine + Acetyl-CoA <=> O-Acetyl-L-serine + CoA (R00586, EC 2.3.1.30). Catalysed by serine O-acetyltransferase: cysE (MLA2C4_00560).
Step 2: O-Acetyl-L-serine + Hydrogen sulfide => L-Cysteine. O-Acetyl-L-serine + Hydrogen sulfide <=> L-Cysteine + Acetate (R00897, EC 2.5.1.47). Catalysed by cysteine synthase: cysK (MLA2C4_00385), cysK (MLA2C4_09355).

[Further reactions]
L-Methionine => Methanethiol. L-Methionine + H2O <=> Methanethiol + Ammonia + 2-Oxobutanoate (R00654, EC 4.4.1.11). Catalysed by methionine-gamma-lyase: MLA2C4_24180.
Methanethiol => L-Methionine. O-Acetyl-L-homoserine + Methanethiol <=> L-Methionine + Acetate (R00651, EC 2.5.1.49). Catalysed by O-acetylhomoserine (thiol)-lyase: MLA2C4_28010.
4-Methylthio-2-oxobutanoic acid => L-Methionine. L-Methionine + H2O + Oxygen <=> 4-Methylthio-2-oxobutanoic acid + Ammonia + Hydrogen peroxide (R00648, EC 1.4.3.2). Catalysed by L-amino-acid oxidase: MLA2C4_09775, MLA2C4_10280.
5'-Methylthioadenosine => 5'-S-Methyl-5'-thioinosine. 5'-Methylthioadenosine + H2O <=> 5'-S-Methyl-5'-thioinosine + Ammonia (R09660, EC 3.5.4.31). Catalysed by 5-methylthioadenosine/S-adenosylhomocysteine deaminase: MLA2C4_09530.
1,2-Dihydroxy-5-(methylthio)pent-1-en-3-one => 3-(Methylthio)propanoate. 1,2-Dihydroxy-5-(methylthio)pent-1-en-3-one + Oxygen <=> 3-(Methylthio)propanoate + Formate + CO (R07363, EC 1.13.11.53). Catalysed by 1,2-dihydroxy-3-keto-5-methylthiopentene dioxygenase: MLA2C4_21125.
S-Inosyl-L-homocysteine => S-Adenosyl-L-homocysteine. S-Adenosyl-L-homocysteine + H2O <=> S-Inosyl-L-homocysteine + Ammonia (R00193, EC 3.5.4.28). Catalysed by 5-methylthioadenosine/S-adenosylhomocysteine deaminase: MLA2C4_09530.
L-Homoserine => O-Acetyl-L-homoserine. Acetyl-CoA + L-Homoserine <=> CoA + O-Acetyl-L-homoserine (R01776, EC 2.3.1.31). Catalysed by homoserine O-acetyltransferase/O-succinyltransferase: MLA2C4_24610; homoserine O-succinyltransferase/O-acetyltransferase: MLA2C4_28005.
O-Acetyl-L-homoserine => L-Homocysteine. O-Acetyl-L-homoserine + Hydrogen sulfide <=> L-Homocysteine + Acetate (R01287, EC 2.5.1.49). Catalysed by O-acetylhomoserine (thiol)-lyase: MLA2C4_28010.
O-Acetyl-L-homoserine => L-Homocysteine. O-Acetyl-L-homoserine + Thiosulfate + Thioredoxin + H+ <=> L-Homocysteine + Sulfite + Thioredoxin disulfide + Acetate (R02026). Catalysed by cystathionine gamma-synthase: MLA2C4_22250; O-acetylhomoserine (thiol)-lyase: MLA2C4_28010.
O-Acetyl-L-homoserine => L-Cystathionine. O-Acetyl-L-homoserine + L-Cysteine <=> L-Cystathionine + Acetate (R03217, EC 2.5.1.48). Catalysed by cystathionine gamma-synthase: MLA2C4_22250.
O-Succinyl-L-homoserine => 2-Oxobutanoate. O-Succinyl-L-homoserine + H2O <=> 2-Oxobutanoate + Succinate + Ammonia (R00999, EC 2.5.1.48). Catalysed by cystathionine gamma-synthase: MLA2C4_22250.
2-Oxobutanoate <=> (S)-2-Aminobutanoate. (S)-2-Aminobutanoate + 2-Oxoglutarate <=> 2-Oxobutanoate + L-Glutamate (R10991, EC 2.6.1.42). Catalysed by branched-chain amino acid aminotransferase: ilvE (MLA2C4_07385), MLA2C4_09440.
O-Succinyl-L-homoserine => L-Homocysteine. O-Succinyl-L-homoserine + Hydrogen sulfide <=> L-Homocysteine + Succinate (R01288, EC 2.5.1.48). Catalysed by cystathionine gamma-synthase: MLA2C4_22250.
L-Cysteine <=> Pyruvate. L-Cysteine + H2O <=> Hydrogen sulfide + Pyruvate + Ammonia (R00782, EC 4.4.1.1, 4.4.1.13). Catalysed by cysteine-S-conjugate beta-lyase: MLA2C4_22255; cysteine-S-conjugate beta-lyase: MLA2C4_25540; cystathionine gamma-lyase / homocysteine desulfhydrase: MLA2C4_22810.
3-Sulfino-L-alanine => 3-Sulfinylpyruvate. 3-Sulfino-L-alanine + 2-Oxoglutarate <=> 3-Sulfinylpyruvate + L-Glutamate (R02619, EC 2.6.1.1). Catalysed by aspartate aminotransferase: MLA2C4_08125.
Mercaptopyruvate => 3-Mercaptolactate. 3-Mercaptolactate + NAD+ <=> Mercaptopyruvate + NADH + H+ (R03104, EC 1.1.1.27). Catalysed by L-lactate dehydrogenase: MLA2C4_09770, MLA2C4_25340.
Mercaptopyruvate => Pyruvate. Mercaptopyruvate + Thioredoxin <=> Hydrogen sulfide + Pyruvate + Thioredoxin disulfide (R03105, EC 2.8.1.2). Catalysed by thiosulfate/3-mercaptopyruvate sulfurtransferase: MLA2C4_08265.
L-Cysteine <=> Mercaptopyruvate. L-Cysteine + 2-Oxoglutarate <=> Mercaptopyruvate + Glutamate (R00896, EC 2.6.1.1). Catalysed by aspartate aminotransferase: MLA2C4_08125.
L-Cysteate <=> 3-Sulfopyruvate. L-Cysteate + 2-Oxoglutarate <=> 3-Sulfopyruvate + L-Glutamate (R02433, EC 2.6.1.1). Catalysed by aspartate aminotransferase: MLA2C4_08125.
L-Cysteine <=> D-Cysteine (R00903, EC 5.1.1.10). Catalysed by amino-acid racemase: MLA2C4_11120, MLA2C4_24720.
D-Cysteine => Pyruvate. D-Cysteine + H2O <=> Hydrogen sulfide + Ammonia + Pyruvate (R01874, EC 4.4.1.15). Catalysed by D-cysteine desulfhydrase: MLA2C4_16950.
L-Cystine => Thiocysteine. L-Cystine + H2O <=> Pyruvate + Ammonia + Thiocysteine (R02408, EC 4.4.1.1, 4.4.1.13). Catalysed by cysteine-S-conjugate beta-lyase: MLA2C4_22255; cysteine-S-conjugate beta-lyase: MLA2C4_25540; cystathionine gamma-lyase / homocysteine desulfhydrase: MLA2C4_22810.
L-Serine => Dehydroalanine. L-Serine <=> Dehydroalanine + H2O (R00590, EC 4.3.1.17). Catalysed by L-serine dehydratase: sdaAA (MLA2C4_21645), sdaAB (MLA2C4_21650).
O-Phospho-L-serine <=> 3-Phosphonooxypyruvate. O-Phospho-L-serine + 2-Oxoglutarate <=> 3-Phosphonooxypyruvate + L-Glutamate (R04173, EC 2.6.1.52). Catalysed by phosphoserine aminotransferase: MLA2C4_17115.
3-Phosphonooxypyruvate <=> 3-Phospho-D-glycerate. 3-Phospho-D-glycerate + NAD+ <=> 3-Phosphonooxypyruvate + NADH + H+ (R01513, EC 1.1.1.95). Catalysed by D-3-phosphoglycerate dehydrogenase / 2-oxoglutarate reductase: MLA2C4_17110.
O-Phospho-L-serine => L-Cysteine. O-Phospho-L-serine + Hydrogen sulfide <=> L-Cysteine + Orthophosphate (R07274, EC 2.5.1.47). Catalysed by cysteine synthase: cysK.
L-Methionine S-oxide => L-Methionine. L-Methionine + Thioredoxin disulfide + H2O <=> L-Methionine S-oxide + Thioredoxin (R02025, EC 1.8.4.14). Catalysed by L-methionine (R)-S-oxide reductase: MLA2C4_24175.
(2R)-3-Sulfolactate <=> 3-Sulfopyruvate. (2R)-3-Sulfolactate + NAD+ <=> 3-Sulfopyruvate + NADH + H+ (R07136, EC 1.1.1.37). Catalysed by malate dehydrogenase: mdh (MLA2C4_23855).

This pathway is Cysteine and methionine metabolism - Bacillus mobilis.
KEGG pathway bmob00270
Class: Metabolism > Amino acid metabolism

[Modules complete in this genome]
Cysteine biosynthesis, serine => cysteine (M00021)
Methionine salvage pathway (M00034)
Methionine biosynthesis, aspartate => homoserine => methionine (M00017)
Cysteine biosynthesis, methionine => cysteine (M00609)
